# Nicotinate and nicotinamide metabolism - Archaeoglobus sulfaticallidus
KEGG pathway ast00760
Organism: Archaeoglobus sulfaticallidus (Prokaryotes > Archaea > Methanobacteriota > Archaeoglobus)
Genes are placed on KEGG's reference pathway by orthology. The organism may not use every step.
Class: Metabolism > Metabolism of cofactors and vitamins

[Reactions]
Nicotinate D-ribonucleotide <=> Deamino-NAD+. ATP + Nicotinate D-ribonucleotide <=> Diphosphate + Deamino-NAD+ (R03005, EC 2.7.7.1). Catalysed by nicotinamide-nucleotide adenylyltransferase: Asulf_00217.
Deamino-NAD+ => NAD+. ATP + Deamino-NAD+ + Ammonia <=> AMP + Diphosphate + NAD+ (R00189, EC 6.3.1.5). Catalysed by NAD+ synthase: Asulf_01997.
Nicotinate D-ribonucleotide <=> Nicotinate. Nicotinate D-ribonucleotide + Diphosphate + ADP + Orthophosphate <=> Nicotinate + 5-Phospho-alpha-D-ribose 1-diphosphate + ATP + H2O + H+ (R01724, EC 6.3.4.21). Catalysed by nicotinate phosphoribosyltransferase: Asulf_01289.
Nicotinamide => Nicotinate. Nicotinamide + H2O <=> Nicotinate + Ammonia (R01268, EC 3.5.1.19). Catalysed by nicotinamidase/pyrazinamidase: Asulf_01056.
Nicotinamide D-ribonucleotide <=> NAD+. ATP + Nicotinamide D-ribonucleotide <=> Diphosphate + NAD+ (R00137, EC 2.7.7.1). Catalysed by nicotinamide-nucleotide adenylyltransferase: Asulf_00217.
NAD+ => NADP+. ATP + NAD+ <=> ADP + NADP+ (R00104, EC 2.7.1.23). Catalysed by NAD+ kinase: Asulf_00319.
NAD+ => Nicotinamide. NAD+ + Histone N6-acetyl-L-lysine + H2O <=> Nicotinamide + Histone-L-lysine + O-Acetyl-ADP-ribose + H+ (R10633, EC 2.3.1.286). Catalysed by NAD-dependent protein deacetylase/lipoamidase: Asulf_01032, Asulf_01964.
NAD+ => Nicotinamide. NAD+ + Protein N6-acetyl-L-lysine + H2O <=> Nicotinamide + Protein lysine + O-Acetyl-ADP-ribose + H+ (R10634, EC 2.3.1.286). Catalysed by NAD-dependent protein deacetylase/lipoamidase: Asulf_01032, Asulf_01964.

[Compounds on the reference map, across all species]
NAD+; NADP+; Pyruvate; Succinate; L-Aspartate; Glycerone phosphate; Fumarate; Nicotinamide; Propanoate; Succinate semialdehyde; Nicotinate; 4-Aminobutanoate; Nicotinamide D-ribonucleotide; Nicotine; Deamino-NAD+; 2,3-Dimethylmaleate; 6-Hydroxynicotinate; (S)-6-Hydroxynicotine; 2,5-Dihydroxypyridine; Nicotinate D-ribonucleotide; 6-Hydroxypseudooxynicotine; Maleic acid; Maleamate; Methylitaconate; 1-Methylnicotinamide; 2-Methyleneglutarate; (R)-6-Hydroxynicotine; 2,6-Dihydroxypyridine; Nicotinamide-beta-riboside; 2,3,6-Trihydroxypyridine; (2R,3S)-2,3-Dimethylmalate; Quinolinate; 6-Oxo-1,4,5,6-tetrahydronicotinate; Nicotinurate; Iminoaspartate; Nicotinate D-ribonucleoside; N1-Methyl-2-pyridone-5-carboxamide; N1-Methyl-4-pyridone-5-carboxamide; 1-Methylpyrrolinium; 2,6-Dihydroxynicotinate; 2,6-Dihydroxypseudooxynicotine; 4-Methylaminobutyrate; 2,6-Dihydroxy-N-methylmyosmine; Blue pigment; 2-Formylglutarate; (R)-Nicotine; (S)-2-(Hydroxymethyl)glutarate; N-Formylmaleamic acid; 4-Oxo-1-(3-pyridyl)-1-butanone; 3-Succinoylpyridine; 6-Hydroxy-3-succinoylpyridine; Pseudooxynicotine; 3,3'-Bipyridine-2,2',5,5',6,6'-hexol; 5-(N-Methyl-4,5-dihydro-1H-pyrrol-2-yl)pyridin-2-ol; N-Methylmyosmine

[Related pathways]
Citrate cycle (TCA cycle); Alanine, aspartate and glutamate metabolism; Tryptophan metabolism; Pyruvate metabolism; C5-Branched dibasic acid metabolism
